A KEGG organism pathway
Organism: Roseomonas gilardii (Prokaryotes > Bacteria > Alphaproteobacteria > Roseomonas)
Projected from a reference pathway through KEGG orthologs, so not all of it need apply to this organism.

Reactions:
  Penicillin => 6-Aminopenicillanate. Penicillin + H2O <=> Carboxylate + 6-Aminopenicillanate (R02170, EC 3.5.1.11). Catalysed by penicillin G amidase: RGI145_08835.

Other genes on the map:
  RGI145_18075: class

This pathway is Penicillin and cephalosporin biosynthesis - Roseomonas gilardii.
KEGG pathway rgi00311
Class: Metabolism > Biosynthesis of other secondary metabolites
